Organism: Fragaria vesca
Source: MapMan bin assignment (PLAZA 5.0)

Genes assigned to this bin (2):
- FvH4_1g14270
- FvH4_4g02221

MapMan bin: External stimuli response > symbiont > symbiosis signalling pathway > LysM receptor kinase (NFR5/NFP)
Identifier: 26.10.1.2
Parent bin: External stimuli response > symbiont > symbiosis signalling pathway
